Gut microbiome atlas model msp_0447: Nitrotoluene degradation
Organism: Firmicutes bacterium CAG:272 (metagenomic species pangenome msp_0447)
3 reactions.
The model file names no subsystems; reactions are grouped by the subsystem or pathway that their identifiers have in BiGG, VMH, KEGG or MetaCyc, so a group may be only a fragment of its pathway.

- 2 NADPH + 2 H+ + Trinitrotoluene => H2O + 2 NADP + 4-Hydroxylamino-2,6-dinitrotoluene in the cytosol. rxn07804 (EC 1.-.-.-), no gene assigned.
- 2 NADH + 2 H+ + Trinitrotoluene => H2O + 2 NAD + 4-Hydroxylamino-2,6-dinitrotoluene in the cytosol. rxn07807 (EC 1.-.-.-), no gene assigned.
- 2 NADH + 2 H+ + Trinitrotoluene <=> H2O + 2 NAD + 2-Hydroxylamino-4,6-dinitrotoluene in the cytosol. rxn07832 (EC 1.-.-.-), no gene assigned.